Phenylalanine Biosynthesis (SMP0390377)

Organism: Escherichia coli (strain K12 / MC4100 / BW2952)
Category: Metabolite Pathway / Metabolic
Propagated by homology from SMP0000827

Description:
The phenylalaline biosynthesis pathways is connected with the chorismate biosynthesis pathway. Chorismate biosynthesis produce the chorismate, which further be converted to prephenate by P-protein. Combined with cofactor, H+, prephenate has been further converted to phenylpyruvic acid by P-protein with generated water and carbon dioxide. Phenylalanine transaminase catalyzes phenylpyruvic acid to phenylalaline, and also convert glutamic acid to oxoglutaric acid. Phenylalaline will be further used in phenylalaline metabolism.

Proteins:
Lipoyl synthase (lipA, P60716); L-threonine 3-dehydrogenase (tdh, P07913)

Genes in the diagram:
gcvP

Compounds and other labels in the diagram:
Carbon dioxide; Chorismate; Glycine; Hydrogen Ion; L-Glutamic acid; L-Phenylalanine; Oxoglutaric acid; Phenylpyruvic acid; Prephenate; Water